A KEGG organism pathway
Organism: Physeter macrocephalus (sperm whale) (Eukaryotes > Animals > Mammals > Artiodactyla)
Derived from the reference map by orthology, which does not show that the pathway is active here.

Genes:
HEXD (102974847): hexosaminidase D isoform X2 [K14459; EC 3.2.1.52]
MAN2C1 (102976368): alpha-mannosidase 2C1 isoform X1 [K01191; EC 3.2.1.24]
NEU2 (102976961): LOW QUALITY PROTEIN: sialidase-2 [K12357; EC 3.2.1.18]
NEU3 (102981062): sialidase-3 isoform X4 [K12357; EC 3.2.1.18]
FUCA2 (102981880): plasma alpha-L-fucosidase [K01206; EC 3.2.1.51]
HEXA (102981971): beta-hexosaminidase subunit alpha [K12373; EC 3.2.1.52]
FUCA1 (102982928): tissue alpha-L-fucosidase [K01206; EC 3.2.1.51]
GBA1 (102986254): lysosomal acid glucosylceramidase [K01201; EC 3.2.1.45]
MANBA (102987441): beta-mannosidase isoform X1 [K01192; EC 3.2.1.25]
102987723: LOW QUALITY PROTEIN: epididymis-specific alpha-mannosidase-like [K12312; EC 3.2.1.24]
102988126: lysosomal alpha-mannosidase [K12311; EC 3.2.1.24]
GBA2 (102989278): non-lysosomal glucosylceramidase [K17108; EC 3.2.1.45]
AGA (102989358): N(4)-(beta-N-acetylglucosaminyl)-L-asparaginase isoform X1 [K01444; EC 3.5.1.26]
HEXB (102989369): beta-hexosaminidase subunit beta isoform X1 [K12373; EC 3.2.1.52]
ENGASE (102990981): cytosolic endo-beta-N-acetylglucosaminidase [K01227; EC 3.2.1.96]
GLB1 (102991915): beta-galactosidase [K12309; EC 3.2.1.23]
MAN2B2 (102993931): LOW QUALITY PROTEIN: epididymis-specific alpha-mannosidase [K12312; EC 3.2.1.24]
NEU1 (102994340): sialidase-1 isoform X1 [K01186; EC 3.2.1.18]
112064315: sialidase-1 [K01186; EC 3.2.1.18]

Name of this pathway: Other glycan degradation - Physeter macrocephalus (sperm whale)
KEGG pathway pcad00511
Class: Metabolism > Glycan biosynthesis and metabolism

Related pathways:
N-Glycan biosynthesis; Glycosphingolipid biosynthesis - ganglio series
